EMBL GEMs Oscillochloris trichoides DG 6: Glycine and Serine Metabolism
Organism: Oscillochloris trichoides DG 6
7 reactions and 7 genes.
The model file names no subsystems; reactions are grouped by the subsystem or pathway that their identifiers have in BiGG, VMH, KEGG or MetaCyc, so a group may be only a fragment of its pathway.

- ATP + (R)-Glycerate => D-Glycerate 2-phosphate + ADP + H+ in the cytosol. Glycerate kinase (EC 2.7.1.31), encoded by WP_006562362.1.
- 3-Phospho-D-glycerate + NAD+ => 3-Phosphohydroxypyruvate + H+ + NADH in the cytosol. Phosphoglycerate dehydrogenase (EC 1.1.1.95), encoded by WP_006562417.1.
- 3-Phosphohydroxypyruvate + L-Glutamate => 2-Oxoglutarate + O-Phospho-L-serine in the cytosol. Phosphoserine transaminase (EC 2.6.1.52), encoded by WP_044201196.1.
- H2O + O-Phospho-L-serine => Phosphate + L-Serine in the cytosol. Phosphoserine phosphatase (L-serine) (EC 3.1.3.3), encoded by WP_006561395.1.
- L-Serine + 5,6,7,8-Tetrahydrofolate <=> Glycine + H2O + 5,10-Methylenetetrahydrofolate in the cytosol. Glycine hydroxymethyltransferase, reversible (EC 2.1.2.1), encoded by WP_044199458.1.
- Acetyl-CoA + Glycine <=> L-2-Amino-3-oxobutanoate + CoA in the cytosol. Glycine C-acetyltransferase (EC 2.3.1.37), no gene assigned.
- L-Serine => Ammonium + Pyruvate in the cytosol. L-serine deaminase (EC 4.3.1.19), encoded by WP_006562153.1 or WP_006562509.1.